Organism: Homo sapiens

Predicted complexes listed under this subunit:
1. [this subunit], UNC5CL, KIAA1958, BICD2, RPRM [hu.MAP3]
2. SLC1A1, SLC1A4, [this subunit], DNAJC19, TVP23C, SLC25A21, CXCL16, NUMBL [hu.MAP3]
3. METTL15, [this subunit], FLYWCH1, FMN1, MTERF4, KBTBD6, RBFA, DOK4, KBTBD7, TEFM, CYP2S1, MRM2 [hu.MAP2]

Subunit: NUMB